Tricarboxylic acid cycle in Catharus ustulatus

Class: Carbohydrate metabolism. Proteins placed by automatic annotation (unreviewed entries).

Sub-pathway: isocitrate from oxaloacetate
Step 1 of 2: citrate synthase (unknown stereospecificity) (EC 2.3.3.16); citrate (Si)-synthase (EC 2.3.3.1). Genes: CS (A0A8C3UC42)
  oxaloacetate + acetyl-CoA + H2O = citrate + CoA + H(+) [RHEA:16845]
Step 2 of 2: aconitate hydratase (EC 4.2.1.3). Genes: ACO2 (A0A8C3TL92)
  citrate = D-threo-isocitrate [RHEA:10336]

Sub-pathway: succinate from succinyl-CoA (ligase route)
Step 1 of 1: succinate--CoA ligase (ADP-forming) (EC 6.2.1.5). Genes: SUCLA2 (A0A8C3UDS7)
  succinate + ATP + CoA = succinyl-CoA + ADP + phosphate [RHEA:17661]
Step 1 of 1: succinate--CoA ligase (ADP-forming) (EC 6.2.1.5); succinate--CoA ligase (GDP-forming) (EC 6.2.1.4). Genes: SUCLG1 (A0A8C3TVV7)
  succinate + ATP + CoA = succinyl-CoA + ADP + phosphate [RHEA:17661]
  GTP + succinate + CoA = succinyl-CoA + GDP + phosphate [RHEA:22120]
Step 1 of 1: succinate--CoA ligase (GDP-forming) (EC 6.2.1.4). Genes: SUCLG2 (A0A8C3UI59)
  GTP + succinate + CoA = succinyl-CoA + GDP + phosphate [RHEA:22120]

Sub-pathway: fumarate from succinate (eukaryal route)
Step 1 of 1: succinate dehydrogenase (EC 1.3.5.1). Genes: SDHB (A0A8C3UZM1)
  a quinone + succinate = fumarate + a quinol [RHEA:40523]
  (R)-malate + a quinone = enol-oxaloacetate + a quinol [RHEA:79827]
  (S)-malate + a quinone = enol-oxaloacetate + a quinol [RHEA:79831]
Step 1 of 1: succinate dehydrogenase (EC 1.3.5.1). Genes: SDHA (A0A8C3UNB5)
  a quinone + succinate = fumarate + a quinol [RHEA:40523]
  (R)-malate + a quinone = enol-oxaloacetate + a quinol [RHEA:79827]
  (S)-malate + a quinone = enol-oxaloacetate + a quinol [RHEA:79831]
  a ubiquinone + succinate = a ubiquinol + fumarate [RHEA:13713]
Step 1 of 1: succinate dehydrogenase (EC 1.3.5.1). Genes: SDHA (A0A8C3UI43)
  a quinone + succinate = fumarate + a quinol [RHEA:40523]
  (S)-malate + a quinone = enol-oxaloacetate + a quinol [RHEA:79831]
  (R)-malate + a quinone = enol-oxaloacetate + a quinol [RHEA:79827]
  a ubiquinone + succinate = a ubiquinol + fumarate [RHEA:13713]

Sub-pathway: (S)-malate from fumarate
Step 1 of 1: fumarate hydratase (EC 4.2.1.2). Genes: FH (A0A8C3UL94)
  (S)-malate = fumarate + H2O [RHEA:12460]
